Target: Omp
Organism: Mus musculus (translated from human by orthology)
Identifier: Q64288
Protein name: Olfactory marker protein

Regulation collected from pathway and interaction resources:
- Binding partners, no direction known: Bex1 [HINT, HPRD; PMID 12054873, 12911636]; Bex2 [HINT, HPRD; PMID 12054873, 12911636]